Saccharomyces cerevisiae YJM1252

Carbohydrate-active enzymes of this genome, by CAZy family (locus or protein name [GenBank protein]).
Taxonomy ID: 1294342
Lineage: cellular organisms; Eukaryota; Opisthokonta; Fungi; Dikarya; Ascomycota; saccharomyceta; Saccharomycotina; Saccharomycetes; Saccharomycetales; Saccharomycetaceae; Saccharomyces; Saccharomyces cerevisiae
Glycoside Hydrolases (GH) in 45 proteins; GlycosylTransferases (GT) in 66 proteins; Carbohydrate Esterases (CE) in 2 proteins; Auxiliary Activitys (AA) in 6 proteins; Carbohydrate-Binding Modules (CBM) in 14 proteins

GH5 (4): H790_YJM1252B00163 [AJQ08083.1]; H790_YJM1252I00182 [AJR45305.1]; H790_YJM1252O00361 (Spr1) [AJT92606.1]; H790_YJM1252L05126 (Exg1) [AJV51280.1]
GH13 (2): H790_YJM1252B00407 (Mal32) [AJQ08318.1]; H790_YJM1252O00011 (Ima2) [AJT92293.1]
GH13+GH133 (1): H790_YJM1252P00459 (Gdb1) [AJW15364.1]
GH15 (1): H790_YJM1252I00076 (Sga1) [AJR45209.1]
GH16 (3): H790_YJM1252G00402 (Skn1) [AJR97953.1]; H790_YJM1252G00454 (Crh1) [AJR97997.1]; H790_YJM1252P00432 (Kre6) [AJW15339.1]
GH17 (4): H790_YJM1252G00230 (Scw11) [AJR97798.1]; H790_YJM1252G00543 (Scw4) [AJR98080.1]; H790_YJM1252G00546 (Bgl2) [AJR98083.1]; H790_YJM1252M00464 (Scw10) [AJS81386.1]
GH18 (1): H790_YJM1252D00579 (Cts2) [AJU88825.1]
GH18+CBM19 (1): H790_YJM1252L05113 (Cts1) [AJV51267.1]
GH31 (1): H790_YJM1252B00335 (Rot2) [AJQ08248.1]
GH37 (2): H790_YJM1252B00108 (Nth2) [AJQ08036.1]; H790_YJM1252D00235 (Nth1) [AJU88515.1]
GH38 (1): H790_YJM1252G00104 (Ams1) [AJR97686.1]
GH47 (3): H790_YJM1252J00343 (Mns1) [AJR68344.1]; H790_YJM1252H00264 (Mnl1) [AJV29941.1]; H790_YJM1252L00119 (Mnl2) [AJV51081.1]
GH63 (1): H790_YJM1252G00231 (Cwh41) [AJR97799.1]
GH65 (1): H790_YJM1252P00303 (Ath1) [AJW15222.1]
GH72 (1): H790_YJM1252O00035 (Gas4) [AJT92316.1]
GH72+CBM43 (2): H790_YJM1252M00466 (Gas1) [AJS81388.1]; H790_YJM1252L05171 (Gas2) [AJV51315.1]
GH76 (2): H790_YJM1252K00177 (Dcw1) [AJS43315.1]; H790_YJM1252M00391 (Dfg5) [AJS81318.1]
GH81 (2): H790_YJM1252N00398 (Dse4) [AJT18331.1]; H790_YJM1252L00199 (Acf2) [AJV51154.1]
GH132 (5): H790_YJM1252I00050 (Sim1) [AJR45186.1]; H790_YJM1252J00097 (Nca3) [AJR68128.1]; H790_YJM1252K00267 (Uth1) [AJS43398.1]; H790_YJM1252M00399 [AJS81325.1]; H790_YJM1252N00259 (Sun4) [AJT18208.1]
GHnc (3): H790_YJM1252B00186 (Ecm33) [AJQ08105.1]; H790_YJM1252C00024 (Sps22) [AJQ40043.1]; H790_YJM1252M00347 [AJS81276.1]
GT1 (3): H790_YJM1252B00179 (Alg14) [AJQ08098.1]; H790_YJM1252G00211 (Alg13) [AJR97782.1]; H790_YJM1252L05025 (Atg26) [AJV51184.1]
GT2 (5): H790_YJM1252B00144 (Chs2) [AJQ08068.1]; H790_YJM1252B00129 (Chs3) [AJQ08055.1]; H790_YJM1252N00136 (Chs1) [AJT18089.1]; H790_YJM1252P00053 (Alg5) [AJW14984.1]; H790_YJM1252P00458 (Dpm1) [AJW15363.1]
GT3 (2): H790_YJM1252F00082 (Gsy1) [AJU39849.1]; H790_YJM1252L05086 (Gsy2) [AJV51241.1]
GT4 (3): H790_YJM1252G00192 (Alg2) [AJR97767.1]; H790_YJM1252N00276 (Alg11) [AJT18223.1]; H790_YJM1252P00105 (Spt14) [AJW15034.1]
GT8 (2): H790_YJM1252J00076 (Glg2) [AJR68107.1]; H790_YJM1252O00487 (Gnt1) [AJT92724.1]
GT15 (9): H790_YJM1252B00305 (Ktr4) [AJQ08220.1]; H790_YJM1252B00313 (Ktr3) [AJQ08228.1]; H790_YJM1252I00091 (Ktr7) [AJR45222.1]; H790_YJM1252J00074 (Yur1) [AJR68105.1]; H790_YJM1252K00285 (Ktr2) [AJS43415.1]; H790_YJM1252N00299 (Ktr5) [AJT18242.1]; H790_YJM1252O00272 (Ktr1) [AJT92525.1]; H790_YJM1252D00687 (Kre2) [AJU88929.1]; H790_YJM1252P00226 (Ktr6) [AJW15149.1]
GT20 (4): H790_YJM1252B00233 (Tps1) [AJQ08148.1]; H790_YJM1252M00034 (Tsl1) [AJS81001.1]; H790_YJM1252M00417 (Tps3) [AJS81341.1]; H790_YJM1252D00308 (Tps2) [AJU88578.1]
GT22 (4): H790_YJM1252G00116 (Gpi10) [AJR97698.1]; H790_YJM1252N00113 (Alg9) [AJT18066.1]; H790_YJM1252N00358 (Alg12) [AJT18295.1]; H790_YJM1252O00319 (Smp3) [AJT92567.1]
GT24 (1): H790_YJM1252O00500 (Kre5) [AJT92737.1]
GT32 (4): H790_YJM1252B00267 (Csh1) [AJQ08182.1]; H790_YJM1252J00289 (Hoc1) [AJR68296.1]; H790_YJM1252G00220 (Och1) [AJR97789.1]; H790_YJM1252P00222 (Sur1) [AJW15146.1]
GT33 (1): H790_YJM1252B00219 (Alg1) [AJQ08134.1]
GT34 (2): H790_YJM1252J00033 (Mnn11) [AJR68069.1]; H790_YJM1252D00471 (Mnn10) [AJU88728.1]
GT35 (1): H790_YJM1252P00435 (Gph1) [AJW15341.1]
GT39 (7): H790_YJM1252A00042 (Pmt2) [AJO95489.1]; H790_YJM1252J00356 (Pmt4) [AJR68357.1]; H790_YJM1252G00464 (Pmt6) [AJR98006.1]; H790_YJM1252O00488 (Pmt3) [AJT92725.1]; H790_YJM1252D00531 [AJU88783.1]; H790_YJM1252D00144 (Pmt1) [AJU88433.1]; H790_YJM1252D00145 (Pmt5) [AJU88434.1]
GT48 (3): H790_YJM1252G00290 (Gsc2) [AJR97853.1]; H790_YJM1252M00465 (Fks3) [AJS81387.1]; H790_YJM1252L05170 (Fks1) [AJV51314.1]
GT50 (1): H790_YJM1252J00232 (Gpi14) [AJR68246.1]
GT57 (2): H790_YJM1252O00240 (Alg8) [AJT92495.1]; H790_YJM1252O00173 (Alg6) [AJT92438.1]
GT58 (1): H790_YJM1252B00026 (Alg3) [AJQ07958.1]
GT59 (1): H790_YJM1252G00494 (Die2) [AJR98033.1]
GT62 (3): H790_YJM1252M00017 (Van1) [AJS80986.1]; H790_YJM1252E00040 (Anp1) [AJU45516.1]; H790_YJM1252P00229 (Mnn9) [AJW15152.1]
GT66 (1): H790_YJM1252G00235 (Stt3) [AJR97803.1]
GT71 (5): H790_YJM1252B00121 (Mnn2) [AJQ08047.1]; H790_YJM1252I00159 (Mnt3) [AJR45284.1]; H790_YJM1252J00030 (Mnn5) [AJR68066.1]; H790_YJM1252G00004 (Mnt2) [AJR97593.1]; H790_YJM1252N00391 (Mnt4) [AJT18325.1]
GT76 (1): H790_YJM1252B00111 (Gpi18) [AJQ08039.1]
CE4 (2): H790_YJM1252L05136 (Cda2) [AJV51288.1]; H790_YJM1252L05134 (Cda1) [AJV51286.1]
AA1 (3): H790_YJM1252M00201 (Fet3) [AJS81144.1]; H790_YJM1252F00020 (Fet5) [AJU39798.1]; H790_YJM1252D00709 (Gmc1) [AJU88950.1]
AA6 (3): H790_YJM1252B00158 (Rfs1) [AJQ08079.1]; H790_YJM1252C00069 (Ycp4) [AJQ40085.1]; H790_YJM1252D00264 (Pst2) [AJU88542.1]
CBM18+GH16 (2): H790_YJM1252E00036 (Utr2) [AJU45512.1]; H790_YJM1252L05047 (Crr1) [AJV51206.1]
CBM21 (4): H790_YJM1252I00128 (Pig2) [AJR45256.1]; H790_YJM1252E00144 (Gip2) [AJU45607.1]; H790_YJM1252O00348 (Gac1) [AJT92595.1]; H790_YJM1252L05102 (Pig1) [AJV51256.1]
CBM48 (4): H790_YJM1252N00153 (Mdg1) [AJT18106.1]; H790_YJM1252E00112 (Gal83) [AJU45577.1]; H790_YJM1252H00204 (Crp1) [AJV29884.1]; H790_YJM1252P00094 (Uip4) [AJW15024.1]
CBM48+GH13 (1): H790_YJM1252E00069 (Glc3) [AJU45540.1]